Organism: Sylvia borin. Proteins placed by automatic annotation (unreviewed entries).

Sub-pathway: selenocysteinyl-tRNA(Sec) from L-seryl-tRNA(Sec) (archaeal/eukaryal route)
Step 2 of 2: O-phospho-L-seryl-tRNA(Sec):L-selenocysteinyl-tRNA synthase (EC 2.9.1.2). Genes: Sepsecs (SYLBOR_R00642, A0A7L1F719)
  O-phospho-L-seryl-tRNA(Sec) + selenophosphate + H2O = L-selenocysteinyl-tRNA(Sec) + 2 phosphate [RHEA:25041]

Pathway: selenocysteinyl-tRNA(Sec) biosynthesis (aminoacyl-trna biosynthesis) in Sylvia borin.
